A KEGG organism pathway
Organism: Actinacidiphila glaucinigra (Prokaryotes > Bacteria > Actinomycetota > Actinacidiphila)
Genes are placed on KEGG's reference pathway by orthology. The organism may not use every step.

[Reaction sequence 1 (genes listed for only part of it)]
(1) Acetyl-CoA <=> Malonyl-CoA. ATP + Acetyl-CoA + HCO3- <=> ADP + Orthophosphate + Malonyl-CoA (R00742, EC 6.4.1.2). Catalysed by acetyl-CoA carboxylase, biotin carboxylase subunit: OIE69_14270; acetyl-CoA carboxylase biotin carboxyl carrier protein: OIE69_14275; acetyl-CoA/propionyl-CoA/long-chain acyl-CoA carboxylase, biotin carboxylase, biotin carboxyl carrier protein: OIE69_16745.
(2) Malonyl-CoA => Malonyl-[acyl-carrier protein]. Malonyl-CoA + Acyl-carrier protein <=> CoA + Malonyl-[acyl-carrier protein] (R01626, EC 2.3.1.39). Catalysed by [acyl-carrier-protein] S-malonyltransferase: OIE69_27065.
(3) From the substrate of step 1: Acetyl-CoA => Acetyl-[acyl-carrier protein]. Reaction R01624. No gene is listed for this step.
(4) Acetyl-[acyl-carrier protein] + Malonyl-[acyl-carrier protein] => Acetoacetyl-[acp]. Acetyl-[acyl-carrier protein] + Malonyl-[acyl-carrier protein] <=> Acetoacetyl-[acp] + CO2 + Acyl-carrier protein (R04355, EC 2.3.1.179). Catalysed by 3-oxoacyl-[acyl-carrier-protein] synthase II: fabF (OIE69_27050).
Alternative to steps 3-4: Acetyl-CoA + Malonyl-[acyl-carrier protein] => Acetoacetyl-[acp]. Acetyl-CoA + Malonyl-[acyl-carrier protein] <=> Acetoacetyl-[acp] + CoA + CO2 (R10707, EC 2.3.1.180). Catalysed by 3-oxoacyl-[acyl-carrier-protein] synthase III: OIE69_27045, OIE69_27060.

[Further reactions]
Acetoacetyl-[acp] <=> (3R)-3-Hydroxybutanoyl-[acyl-carrier protein]. (3R)-3-Hydroxybutanoyl-[acyl-carrier protein] + NADP+ <=> Acetoacetyl-[acp] + NADPH + H+ (R04533, EC 1.1.1.100). Catalysed by 3-oxoacyl-[acyl-carrier protein] reductase: OIE69_02595, OIE69_02780, OIE69_04530, OIE69_05490, OIE69_12955, OIE69_30120, fabG (OIE69_30210), fabG (OIE69_33715), OIE69_35550, OIE69_35920.
But-2-enoyl-[acyl-carrier protein] <=> Butyryl-[acp]. Butyryl-[acp] + NAD+ <=> But-2-enoyl-[acyl-carrier protein] + NADH + H+ (R04429, EC 1.3.1.9). Catalysed by enoyl-[acyl-carrier protein] reductase / trans-2-enoyl-CoA reductase (NAD+): fabV (OIE69_40380); enoyl-[acyl-carrier protein] reductase II: OIE69_36480.
Butyryl-[acp] + Malonyl-[acyl-carrier protein] => 3-Oxohexanoyl-[acp]. Butyryl-[acp] + Malonyl-[acyl-carrier protein] <=> 3-Oxohexanoyl-[acp] + CO2 + Acyl-carrier protein (R04952, EC 2.3.1.179). Catalysed by 3-oxoacyl-[acyl-carrier-protein] synthase II: fabF.
3-Oxohexanoyl-[acp] <=> (3R)-3-Hydroxyhexanoyl-[acyl-carrier protein]. (3R)-3-Hydroxyhexanoyl-[acyl-carrier protein] + NADP+ <=> 3-Oxohexanoyl-[acp] + NADPH + H+ (R04953, EC 1.1.1.100). Catalysed by 3-oxoacyl-[acyl-carrier protein] reductase: OIE69_02595, OIE69_02780, OIE69_04530, OIE69_05490, OIE69_12955, OIE69_30120, fabG, OIE69_35550, OIE69_35920.
trans-Hex-2-enoyl-[acp] <=> Hexanoyl-[acp]. Hexanoyl-[acp] + NAD+ <=> trans-Hex-2-enoyl-[acp] + NADH + H+ (R04955, EC 1.3.1.9). Catalysed by enoyl-[acyl-carrier protein] reductase / trans-2-enoyl-CoA reductase (NAD+): fabV; enoyl-[acyl-carrier protein] reductase II: OIE69_36480.
Hexanoyl-[acp] + Malonyl-[acyl-carrier protein] => 3-Oxooctanoyl-[acp]. Hexanoyl-[acp] + Malonyl-[acyl-carrier protein] <=> 3-Oxooctanoyl-[acp] + CO2 + Acyl-carrier protein (R04957, EC 2.3.1.179). Catalysed by 3-oxoacyl-[acyl-carrier-protein] synthase II: fabF.
3-Oxooctanoyl-[acp] <=> (3R)-3-Hydroxyoctanoyl-[acyl-carrier protein]. (3R)-3-Hydroxyoctanoyl-[acyl-carrier protein] + NADP+ <=> 3-Oxooctanoyl-[acp] + NADPH + H+ (R04536, EC 1.1.1.100). Catalysed by 3-oxoacyl-[acyl-carrier protein] reductase: OIE69_02595, OIE69_02780, OIE69_04530, OIE69_05490, OIE69_12955, OIE69_30120, fabG, OIE69_35550, OIE69_35920.
trans-Oct-2-enoyl-[acp] <=> Octanoyl-[acp]. Octanoyl-[acp] + NAD+ <=> trans-Oct-2-enoyl-[acp] + NADH + H+ (R04958, EC 1.3.1.9). Catalysed by enoyl-[acyl-carrier protein] reductase / trans-2-enoyl-CoA reductase (NAD+): fabV; enoyl-[acyl-carrier protein] reductase II: OIE69_36480.
Octanoyl-[acp] + Malonyl-[acyl-carrier protein] => 3-Oxodecanoyl-[acp]. Octanoyl-[acp] + Malonyl-[acyl-carrier protein] <=> 3-Oxodecanoyl-[acp] + CO2 + Acyl-carrier protein (R04960, EC 2.3.1.179). Catalysed by 3-oxoacyl-[acyl-carrier-protein] synthase II: fabF.
3-Oxodecanoyl-[acp] <=> (3R)-3-Hydroxydecanoyl-[acyl-carrier protein]. (3R)-3-Hydroxydecanoyl-[acyl-carrier protein] + NADP+ <=> 3-Oxodecanoyl-[acp] + NADPH (R04534, EC 1.1.1.100). Catalysed by 3-oxoacyl-[acyl-carrier protein] reductase: OIE69_02595, OIE69_02780, OIE69_04530, OIE69_05490, OIE69_12955, OIE69_30120, fabG, OIE69_35550, OIE69_35920.
trans-Dec-2-enoyl-[acp] <=> Decanoyl-[acp]. Decanoyl-[acp] + NAD+ <=> trans-Dec-2-enoyl-[acp] + NADH + H+ (R04961, EC 1.3.1.9). Catalysed by enoyl-[acyl-carrier protein] reductase / trans-2-enoyl-CoA reductase (NAD+): fabV; enoyl-[acyl-carrier protein] reductase II: OIE69_36480.
Decanoyl-[acp] + Malonyl-[acyl-carrier protein] => 3-Oxododecanoyl-[acp]. Decanoyl-[acp] + Malonyl-[acyl-carrier protein] <=> 3-Oxododecanoyl-[acp] + CO2 + Acyl-carrier protein (R04963, EC 2.3.1.179). Catalysed by 3-oxoacyl-[acyl-carrier-protein] synthase II: fabF.
3-Oxododecanoyl-[acp] <=> (3R)-3-Hydroxydodecanoyl-[acyl-carrier protein]. (3R)-3-Hydroxydodecanoyl-[acyl-carrier protein] + NADP+ <=> 3-Oxododecanoyl-[acp] + NADPH + H+ (R04964, EC 1.1.1.100). Catalysed by 3-oxoacyl-[acyl-carrier protein] reductase: OIE69_02595, OIE69_02780, OIE69_04530, OIE69_05490, OIE69_12955, OIE69_30120, fabG, OIE69_35550, OIE69_35920.
trans-Dodec-2-enoyl-[acp] <=> Dodecanoyl-[acyl-carrier protein]. Dodecanoyl-[acyl-carrier protein] + NAD+ <=> trans-Dodec-2-enoyl-[acp] + NADH + H+ (R04724, EC 1.3.1.9). Catalysed by enoyl-[acyl-carrier protein] reductase / trans-2-enoyl-CoA reductase (NAD+): fabV; enoyl-[acyl-carrier protein] reductase II: OIE69_36480.
Dodecanoyl-[acyl-carrier protein] + Malonyl-[acyl-carrier protein] => 3-Oxotetradecanoyl-[acp]. Dodecanoyl-[acyl-carrier protein] + Malonyl-[acyl-carrier protein] <=> 3-Oxotetradecanoyl-[acp] + CO2 + Acyl-carrier protein (R04726, EC 2.3.1.179). Catalysed by 3-oxoacyl-[acyl-carrier-protein] synthase II: fabF.
3-Oxotetradecanoyl-[acp] <=> (3R)-3-Hydroxytetradecanoyl-[acyl-carrier protein]. (3R)-3-Hydroxytetradecanoyl-[acyl-carrier protein] + NADP+ <=> 3-Oxotetradecanoyl-[acp] + NADPH + H+ (R04566, EC 1.1.1.100). Catalysed by 3-oxoacyl-[acyl-carrier protein] reductase: OIE69_02595, OIE69_02780, OIE69_04530, OIE69_05490, OIE69_12955, OIE69_30120, fabG, OIE69_35550, OIE69_35920.
trans-Tetradec-2-enoyl-[acp] <=> Tetradecanoyl-[acp]. Tetradecanoyl-[acp] + NAD+ <=> trans-Tetradec-2-enoyl-[acp] + NADH + H+ (R04966, EC 1.3.1.9). Catalysed by enoyl-[acyl-carrier protein] reductase / trans-2-enoyl-CoA reductase (NAD+): fabV; enoyl-[acyl-carrier protein] reductase II: OIE69_36480.
Tetradecanoyl-[acp] + Malonyl-[acyl-carrier protein] => 3-Oxohexadecanoyl-[acp]. Tetradecanoyl-[acp] + Malonyl-[acyl-carrier protein] <=> 3-Oxohexadecanoyl-[acp] + CO2 + Acyl-carrier protein (R04968, EC 2.3.1.179). Catalysed by 3-oxoacyl-[acyl-carrier-protein] synthase II: fabF.
3-Oxohexadecanoyl-[acp] <=> (3R)-3-Hydroxypalmitoyl-[acyl-carrier protein]. (3R)-3-Hydroxypalmitoyl-[acyl-carrier protein] + NADP+ <=> 3-Oxohexadecanoyl-[acp] + NADPH + H+ (R04543, EC 1.1.1.100). Catalysed by 3-oxoacyl-[acyl-carrier protein] reductase: OIE69_02595, OIE69_02780, OIE69_04530, OIE69_05490, OIE69_12955, OIE69_30120, fabG, OIE69_35550, OIE69_35920.
trans-Hexadec-2-enoyl-[acp] <=> Hexadecanoyl-[acp]. Hexadecanoyl-[acp] + NAD+ <=> trans-Hexadec-2-enoyl-[acp] + NADH + H+ (R04969, EC 1.3.1.9). Catalysed by enoyl-[acyl-carrier protein] reductase / trans-2-enoyl-CoA reductase (NAD+): fabV; enoyl-[acyl-carrier protein] reductase II: OIE69_36480.
Hexadecanoic acid => Palmitoyl-CoA. ATP + Hexadecanoic acid + CoA <=> AMP + Palmitoyl-CoA + Diphosphate (R01280, EC 6.2.1.3). Catalysed by long-chain-fatty-acid---CoA ligase: OIE69_08005, OIE69_08175, OIE69_10325, OIE69_26370, OIE69_28635, OIE69_30895, OIE69_33030.
Acyl-[acyl-carrier protein] + Malonyl-[acyl-carrier protein] => 3-Oxoacyl-[acyl-carrier protein]. Acyl-[acyl-carrier protein] + Malonyl-[acyl-carrier protein] <=> 3-Oxoacyl-[acyl-carrier protein] + CO2 + Acyl-carrier protein (R02768, EC 2.3.1.179). Catalysed by 3-oxoacyl-[acyl-carrier-protein] synthase II: fabF.
3-Oxoacyl-[acyl-carrier protein] <=> (3R)-3-Hydroxyacyl-[acyl-carrier protein]. (3R)-3-Hydroxyacyl-[acyl-carrier protein] + NADP+ <=> 3-Oxoacyl-[acyl-carrier protein] + NADPH + H+ (R02767, EC 1.1.1.100). Catalysed by 3-oxoacyl-[acyl-carrier protein] reductase: OIE69_02595, OIE69_02780, OIE69_04530, OIE69_05490, OIE69_12955, OIE69_30120, fabG, OIE69_35550, OIE69_35920.
trans-2,3-Dehydroacyl-[acyl-carrier protein] <=> Acyl-[acyl-carrier protein]. Acyl-[acyl-carrier protein] + NAD+ <=> trans-2,3-Dehydroacyl-[acyl-carrier protein] + NADH + H+ (R01403, EC 1.3.1.9). Catalysed by enoyl-[acyl-carrier protein] reductase / trans-2-enoyl-CoA reductase (NAD+): fabV; enoyl-[acyl-carrier protein] reductase II: OIE69_36480.
Hexadecanoyl-[acp] + Malonyl-[acyl-carrier protein] => 3-Oxostearoyl-[acp]. Hexadecanoyl-[acp] + Malonyl-[acyl-carrier protein] <=> 3-Oxostearoyl-[acp] + Acyl-carrier protein + CO2 (R07762, EC 2.3.1.179). Catalysed by 3-oxoacyl-[acyl-carrier-protein] synthase II: fabF.
3-Oxostearoyl-[acp] <=> (3R)-3-Hydroxyoctadecanoyl-[acyl-carrier protein]. 3-Oxostearoyl-[acp] + NADPH + H+ <=> (3R)-3-Hydroxyoctadecanoyl-[acyl-carrier protein] + NADP+ (R07763, EC 1.1.1.100). Catalysed by 3-oxoacyl-[acyl-carrier protein] reductase: OIE69_02595, OIE69_02780, OIE69_04530, OIE69_05490, OIE69_12955, OIE69_30120, fabG, OIE69_35550, OIE69_35920.
(2E)-Octadecenoyl-[acp] <=> Octadecanoyl-[acyl-carrier protein]. (2E)-Octadecenoyl-[acp] + NADH + H+ <=> Octadecanoyl-[acyl-carrier protein] + NAD+ (R07765, EC 1.3.1.9). Catalysed by enoyl-[acyl-carrier protein] reductase II: OIE69_36480.
Octadecanoyl-[acyl-carrier protein] => Oleoyl-[acyl-carrier protein]. Octadecanoyl-[acyl-carrier protein] + 2 Reduced ferredoxin + Oxygen + 2 H+ <=> Oleoyl-[acyl-carrier protein] + 2 Oxidized ferredoxin + 2 H2O (R03370, EC 1.14.19.2). Catalysed by acyl-[acyl-carrier protein] desaturase: OIE69_09020.
Hexadecanoyl-[acp] => Hexadecenoyl-[acyl-carrier protein]. Hexadecanoyl-[acp] + 2 Reduced ferredoxin + Oxygen + 2 H+ <=> Hexadecenoyl-[acyl-carrier protein] + 2 Oxidized ferredoxin + 2 H2O (R08161, EC 1.14.19.2). Catalysed by acyl-[acyl-carrier protein] desaturase: OIE69_09020.
Long-chain fatty acid => Long-chain acyl-CoA. ATP + Long-chain fatty acid + CoA <=> AMP + Diphosphate + Long-chain acyl-CoA (R00390, EC 6.2.1.3). Catalysed by long-chain-fatty-acid---CoA ligase: OIE69_08005, OIE69_08175, OIE69_10325, OIE69_26370, OIE69_28635, OIE69_30895, OIE69_33030.

[Other genes on the map]
OIE69_26255: acyl carrier protein [K02078]
OIE69_27055: acyl carrier protein [K02078]
OIE69_37445: hypothetical protein [K02078]
OIE69_42185: acyl carrier protein [K02078]
OIE69_15315: SDR family oxidoreductase [K28220; EC 1.1.-.-]

The pathway described above: Fatty acid biosynthesis - Actinacidiphila glaucinigra
KEGG pathway agla00061
Class: Metabolism > Lipid metabolism

[Modules complete in this genome]
beta-Oxidation, acyl-CoA synthesis (M00086)
